Tetrahydrofolylpolyglutamate biosynthesis in Acromyrmex insinuator

Class: Cofactor biosynthesis. Proteins placed by automatic annotation (unreviewed entries).

Member: tetrahydrofolate synthase (EC 6.3.2.17). Genes: Fpgs (G6Z75_0007643, A0A836ETM1)
  (6S)-5,6,7,8-tetrahydrofolyl-(gamma-L-Glu)(n) + L-glutamate + ATP = (6S)-5,6,7,8-tetrahydrofolyl-(gamma-L-Glu)(n+1) + ADP + phosphate + H(+) [RHEA:10580]
